Methylglyoxal degradation in Shewanella piezotolerans WP3

Class: Secondary metabolite metabolism. Proteins placed by automatic annotation (unreviewed entries).

Sub-pathway: (R)-lactate from methylglyoxal
Step 1 of 2: lactoylglutathione lyase (EC 4.4.1.5). Genes: swp_1083 (B8CJC1), swp_2363 (B8CNY9)
  (R)-S-lactoylglutathione = methylglyoxal + glutathione [RHEA:19069]
Step 2 of 2: hydroxyacylglutathione hydrolase (EC 3.1.2.6). Genes: gloB (swp_2298, B8CNS5)
  an S-(2-hydroxyacyl)glutathione + H2O = a 2-hydroxy carboxylate + glutathione + H(+) [RHEA:21864]
